Organism: Setaria italica
Source: MapMan bin assignment (PLAZA 5.0)

Genes assigned to this bin (3):
- Seita.3G382700
- Seita.5G336100
- Seita.9G487400

MapMan bin: Amino acid metabolism > biosynthesis > aspartate family > aspartate-derived amino acids > methionine > S-methylmethionine cycle > homocysteine S-methyltransferase
Identifier: 4.1.2.2.6.3.1
Parent bin: Amino acid metabolism > biosynthesis > aspartate family > aspartate-derived amino acids > methionine > S-methylmethionine cycle
